Pathway: Two-component system - Aeromonas encheleia
KEGG pathway ael02020
Organism: Aeromonas encheleia (Prokaryotes > Bacteria > other Gammaproteobacteria > Aeromonas)
Genes are placed on KEGG's reference pathway by orthology. The organism may not use every step.
Class: Environmental Information Processing > Signal transduction

## Interactions and regulation (reference wiring, genes placed by orthology)
* Key: -> activation, -| inhibition, => induced expression, =| repressed expression, --- binding, -+- dissociation, ..> indirect effect, -/- lost interaction, ... state change.
* Orthophosphate is linked to phoR (relation type not given)
* phoR -> phoB (phosphorylation)
* phoB => phoA/phoA2
* Magnesium cation is linked to phoQ_2 (relation type not given)
* phoQ_2 -> phoP_2 (phosphorylation)
* Polymyxin B is linked to phoQ_2 (relation type not given)
* Potassium cation is linked to envZ_2 (relation type not given)
* envZ_2 -> ompR_3 (phosphorylation)
* rstB -> rstA (phosphorylation)
* cpxA -> cpxR (phosphorylation)
* blrB -> creB (phosphorylation)
* L-Noradrenaline/L-Adrenaline -> qseC
* qseC -> basR (phosphorylation)
* basR => hag_1 group (hag_1, hag_2, hag_3, fliC1, hag_4); fliA/lafS; motA_1 group (motA_1, motA_2, motA_3, lafT)
* Potassium cation -> kdpD
* kdpD -> kdpE (phosphorylation)
* kdpE => kdpB
* L-Noradrenaline/L-Adrenaline is linked to qseC (relation type not given)

## Genes
* phoR (NCTC12917_03140): phosphate regulon sensor protein PhoR [K07636; EC 2.7.13.3]
* phoB (NCTC12917_03141): phosphate regulon transcriptional regulatory protein PhoB [K07657]
* phoA (NCTC12917_02725): alkaline phosphatase [K01077; EC 3.1.3.1]
* phoA2 (NCTC12917_02726): alkaline phosphatase [K01077; EC 3.1.3.1]
* sphX (NCTC12917_03139): phosphate-binding protein [K02040]
* phoQ_2 (NCTC12917_02832): two-component system sensor histidine kinase PhoQ [K07637; EC 2.7.13.3]
* phoP_2 (NCTC12917_02831): transcriptional regulatory protein PhoP [K07660]
* envZ_2 (NCTC12917_04028): osmolarity sensor protein [K07638; EC 2.7.13.3]
* ompR_3 (NCTC12917_04029): winged helix family two component transcriptional regulator [K07659]
* cpxA (NCTC12917_03966): sensor histidine kinase CpxA [K07640; EC 2.7.13.3]
* cpxR (NCTC12917_03965): transcriptional regulatory protein CpxR [K07662]
* rstB (NCTC12917_00120): sensor protein RstB [K07639; EC 2.7.13.3]
* rstA (NCTC12917_00121): DNA-binding transcriptional regulator RstA [K07661]
* blrB (NCTC12917_04229): sensory histidine kinase CreC [K07641; EC 2.7.13.3]
* creB (NCTC12917_04228): transcriptional regulatory protein CreB [K07663]
* NCTC12917_02940: secretion protein HlyD [K07810]
* cusB (NCTC12917_02938): copper/silver resistance periplasmic protein [K07798]
* cusA (NCTC12917_02939): cation efflux system protein CusA [K07787]
* qseC (NCTC12917_01095): sensor histidine kinase [K07645; EC 2.7.13.3]
* basR (NCTC12917_01096): DNA-binding response regulator [K07666]
* hag_1 (NCTC12917_01553): flagellin [K02406]
* hag_2 (NCTC12917_01554): flagellin [K02406]
* hag_3 (NCTC12917_01555): flagellin [K02406]
* fliC1 (NCTC12917_01557): flagellin [K02406]
* flaB (NCTC12917_03803): flagellin
* hag_4 (NCTC12917_03804): flagellin [K02406]
* fliA (NCTC12917_01249): flagellar biosynthesis sigma factor [K02405]
* lafS (NCTC12917_03797): LafS [K02405]
* motA_1 (NCTC12917_01014): chemotaxis protein PomA [K02556]
* motA_2 (NCTC12917_01254): MotA/TolQ/ExbB proton channel [K02556]
* motA_3 (NCTC12917_02375): chemotaxis protein MotA [K02556]
* lafT (NCTC12917_03796): LafT [K02556]
* kdpD (NCTC12917_00016): sensory kinase in two-component regulatory system wtih KdpE [K07646; EC 2.7.13.3]
* kdpE (NCTC12917_00015): KDP operon transcriptional regulatory protein KdpE [K07667]
* NCTC12917_00020: potassium-transporting ATPase
* kdpB (NCTC12917_00019): K+-transporting ATPase subunit [K01547; EC 7.2.2.6]
* NCTC12917_00018: potassium-transporting ATPase subunit
